Glycine biosynthesis in Spiroplasma syrphidicola EA-1

Class: Amino-acid biosynthesis. Proteins placed by automatic annotation (unreviewed entries).

Sub-pathway: glycine from L-serine
Step 1 of 1: glycine hydroxymethyltransferase (EC 2.1.2.1). Genes: glyA (SSYRP_v1c09710, R4U7C6)
  (6R)-5,10-methylene-5,6,7,8-tetrahydrofolate + glycine + H2O = (6S)-5,6,7,8-tetrahydrofolate + L-serine [RHEA:15481]
